A KEGG organism pathway
Organism: Microbulbifer variabilis (Prokaryotes > Bacteria > other Gammaproteobacteria > Microbulbifer)
The steps and any description are KEGG's general ones. This genome's genes are matched to them by orthology.

[Reaction sequence 1]
(1) D-Glucose 1-phosphate => dTDP-glucose. dTTP + D-Glucose 1-phosphate <=> Diphosphate + dTDP-glucose (R02328, EC 2.7.7.24). Catalysed by glucose-1-phosphate thymidylyltransferase: rfbA (MJO52_04335), rfbA (MJO52_04425).
(2) dTDP-glucose => dTDP-4-oxo-6-deoxy-D-glucose. dTDP-glucose <=> dTDP-4-oxo-6-deoxy-D-glucose + H2O (R06513, EC 4.2.1.46). Catalysed by dTDP-glucose 4,6-dehydratase: rfbB (MJO52_04350).
(3) dTDP-4-oxo-6-deoxy-D-glucose <=> dTDP-4-dehydro-beta-L-rhamnose (R06514, EC 5.1.3.13). Catalysed by dTDP-4-dehydrorhamnose 3,5-epimerase: rfbC (MJO52_04340).
(4) dTDP-4-dehydro-beta-L-rhamnose => dTDP-L-rhamnose. dTDP-L-rhamnose + NADP+ <=> dTDP-4-dehydro-beta-L-rhamnose + NADPH + H+ (R02777, EC 1.1.1.133). Catalysed by dTDP-4-dehydrorhamnose reductase: rfbD (MJO52_04345), MJO52_02725.

[Compounds on the reference map, across all species]
D-Glucose 1-phosphate; dTDP-4-dehydro-beta-L-rhamnose; dTDP-glucose; dTDP-6-deoxy-beta-L-talose; dTDP-L-rhamnose; dTDP-4-amino-4,6-dideoxy-D-glucose; dTDP-D-glucuronate; dTDP-3,4-dioxo-2,6-dideoxy-D-glucose; dTDP-D-fucose; dTDP-4-dimethylamino-4,6-dideoxy-5-C-methyl-D-allose; dTDP-4-oxo-5-C-methyl-L-rhamnose; dTDP-4-amino-4,6-dideoxy-5-C-methyl-D-allose; dTDP-4-oxo-6-deoxy-D-glucose; dTDP-3-oxo-6-deoxy-D-glucose; dTDP-3-oxo-4,6-dideoxy-D-glucose; dTDP-3-amino-3,4,6-trideoxy-D-glucose; dTDP-D-desosamine; dTDP-6-deoxy-D-allose; dTDP-3-methyl-4-oxo-2,6-dideoxy-L-allose; dTDP-L-mycarose; Maltol; dTDP-L-megosamine; dTDP-L-olivose; dTDP-L-oleandrose; dTDP-4-oxo-2,6-dideoxy-D-glucose; dTDP-3-amino-3,6-dideoxy-D-glucose; dTDP-4-oxo-6-deoxy-D-allose; dTDP-4-oxo-2,6-dideoxy-L-mannose; dTDP-4-oxo-2,6-dideoxy-D-allose; dTDP-D-mycaminose; dTDP-3-amino-2,3,6-trideoxy-4-keto-D-glucose; dTDP-5-dimethyl-L-lyxose; dTDP-3-oxo-2,6-dideoxy-D-glucose; dTDP-2,6-dideoxy-D-kanosamine; dTDP-D-angolosamine; dTDP-4-oxo-2,3,6-trideoxy-D-glucose; dTDP-4-amino-2,3,4,6-tetradeoxy-D-glucose; dTDP-D-forosamine; dTDP-3-methyl-4-oxo-2,6-dideoxy-D-glucose; dTDP-3-amino-3,6-dideoxy-alpha-D-galactopyranose; dTDP-3-dimethylamino-3,6-dideoxy-alpha-D-galactopyranose; dTDP-3-dehydro-6-deoxy-alpha-D-galactopyranose; dTDP-3-acetamido-3,6-dideoxy-alpha-D-galactopyranose; dTDP-alpha-D-fucofuranose; dTDP-3-O-methyl-4-oxo-2,6-dideoxy-L-mannose; dTDP-3-N,N-dimethylamino-2,3,6-trideoxy-4-keto-D-glucose; dTDP-3-N,N-dimethylamino-4-oxo-2,3,6-trideoxy-L-allose; dTDP-4-hydroxyamino-4,6-dideoxy-alpha-D-glucose; dTDP-4-deoxy-4-thio-alpha-D-digitoxose; dTDP-3-O-methyl-beta-L-rhamnose; dTDP-4-oxo-alpha-D-xylose; dTDP-4-oxo-2-deoxy-alpha-D-pentos-2-ene; dTDP-4-oxo-2-deoxy-beta-L-xylose; dTDP-4-amino-2,4-dideoxy-beta-L-xylose; dTDP-4-methylamino-2,4-dideoxy-beta-L-xylose; dTDP-4-ethylamino-3-O-methyl-2,4-dideoxy-L-threo-pentopyranose; dTDP-3-methyl-4-oxo-alpha-D-ribopyranose; dTDP-madurosamine

This pathway is Polyketide sugar unit biosynthesis - Microbulbifer variabilis.
KEGG pathway mvb00523
Class: Metabolism > Metabolism of terpenoids and polyketides

[Modules complete in this genome]
  dTDP-L-Rha biosynthesis, Glc-1P => dTDP-L-Rha (M00793)

[Related pathways]
  Novobiocin biosynthesis; Amino sugar and nucleotide sugar metabolism; Streptomycin biosynthesis; Biosynthesis of enediyne antibiotics
